Folate Metabolism in Natronincola ferrireducens DSM 18346
Subsystem of EMBL GEMs Natronincola ferrireducens DSM 18346, a genome-scale metabolic model of Natronincola ferrireducens DSM 18346. It holds 13 reactions and 9 genes.
The model file names no subsystems; reactions are grouped by the subsystem or pathway that their identifiers have in BiGG, VMH, KEGG or MetaCyc, so a group may be only a fragment of its pathway.

reaction | equation | compartment | EC | gene rule | PMID
Formimidoyltransferase cyclodeaminase reversible | 2 H+ + 5forthf c -> 5,10-Methenyltetrahydrofolate + Ammonium | cytosol | 4.3.1.4 | - | -
Methenyltetrahydrofolate cyclohydrolase | H2O + 5,10-Methenyltetrahydrofolate <-> 10-Formyltetrahydrofolate + H+ | cytosol | 3.5.4.9 | WP_090553536.1 or WP_090553537.1 | -
Methylenetetrahydrofolate dehydrogenase (NADP) | 5,10-Methylenetetrahydrofolate + NADP+ <-> 5,10-Methenyltetrahydrofolate + NADPH | cytosol | 1.5.1.5 | WP_090553537.1 | -
Tetrahydrofolate aminomethyltransferase | H2O + 5,10-Methenyltetrahydrofolate -> 5-Formyltetrahydrofolate + H+ | cytosol | 2.1.2.10 | WP_090549151.1 | -
Aminomethyltransferase | 5-Formyltetrahydrofolate + H+ -> H2O + 5,10-Methenyltetrahydrofolate | cytosol | 2.1.2.10 | WP_090554956.1 | -
5 formethyltetrahydrofolate cyclo ligase | 5-Formyltetrahydrofolate + ATP -> ADP + 5,10-Methenyltetrahydrofolate + Phosphate | cytosol | 6.3.3.2 | WP_090554956.1 | -
5-Formyltetrahydrofolate | 5-Formyltetrahydrofolate + L-Glutamate + H+ -> 5,6,7,8-Tetrahydrofolate + N-Formyl-L-glutamate | cytosol | 2.1.2.5 | WP_090554381.1 | -
Formate-tetrahydrofolate ligase | ATP + Formate + 5,6,7,8-Tetrahydrofolate -> 10-Formyltetrahydrofolate + ADP + Phosphate | cytosol | 6.3.4.3 | WP_090554379.1 | -
Formimidoyltransferase cyclodeaminase | L-Glutamate + 5forthf c <-> H+ + 5,6,7,8-Tetrahydrofolate + N-Formimidoyl-L-glutamate | cytosol | 4.3.1.4 | WP_090554381.1 | -
Glycolaldehyde dehydrogenase | Glycolaldehyde + H2O + NAD+ -> Glycolate + 2 H+ + NADH | cytosol | 1.2.1.21 | - | -
2-amino-4-hydroxy-6-hydroxymethyldihydropteridine diphosphokinase | ATP + 2 Amino 4 hydroxy 6 hydroxymethyl 7 8 dihydropteridine -> AMP + H+ + 2 Amino 4 hydroxy 6 hydroxymethyl 7 8 dihydropteridine diphosphate | cytosol | - | WP_090553329.1 | -
Dihydropteroate synthase | 4-Aminobenzoate + 2 Amino 4 hydroxy 6 hydroxymethyl 7 8 dihydropteridine diphosphate -> Dihydropteroate + Diphosphate | cytosol | 2.5.1.15 | WP_090553327.1 | -
Methylenetetrahydrofolate dehydrogenase  NAD | 5,10-Methylenetetrahydrofolate + NAD+ -> 5,10-Methenyltetrahydrofolate + NADH | cytosol | 1.5.1.15 | WP_090550167.1 | -